Organism: Halalkalibacter okhensis. Proteins placed by automatic annotation (unreviewed entries).

Other members. Genes: LQ50_19165 (A0A0B0IBV0)

Pathway: butanoate metabolism (lipid metabolism) in Halalkalibacter okhensis.
